A KEGG organism pathway
Organism: Carettochelys insculpta (pitted-shelled turtle) (Eukaryotes > Animals > Reptiles > Testudines)
Derived from the reference map by orthology, which does not show that the pathway is active here.
Only part of this genome's gene assignments is listed here.

## Reactions
  Sulfate <=> Adenylyl sulfate. ATP + Sulfate <=> Diphosphate + Adenylyl sulfate (R00529, EC 2.7.7.4). Catalysed by 3'-phosphoadenosine 5'-phosphosulfate synthase: PAPSS1 (142012144), PAPSS2 (142015732).
  Adenylyl sulfate => 3'-Phosphoadenylyl sulfate. ATP + Adenylyl sulfate <=> ADP + 3'-Phosphoadenylyl sulfate (R00509, EC 2.7.1.25). Catalysed by 3'-phosphoadenosine 5'-phosphosulfate synthase: PAPSS1, PAPSS2.
  3'-Phosphoadenylyl sulfate => Adenylyl sulfate. 3'-Phosphoadenylyl sulfate + H2O <=> Adenylyl sulfate + Orthophosphate (R00508, EC 3.1.3.7). Catalysed by 3'(2'), 5'-bisphosphate nucleotidase: BPNT1 (142011087); Golgi-resident PAP phosphatase: BPNT2 (142009317).
  Sulfite => Sulfate. Sulfite + Oxygen + H2O <=> Sulfate + Hydrogen peroxide (R00533, EC 1.8.3.1). Catalysed by sulfite oxidase: SUOX (142003292).
  Hydrogen sulfide => S-Sulfanylglutathione. Hydrogen sulfide + Glutathione + Quinone <=> S-Sulfanylglutathione + Hydroquinone (R11929, EC 1.8.5.8). Catalysed by eukaryotic sulfide quinone oxidoreductase: SQOR (142019517).
  S-Sulfanylglutathione => Sulfite. S-Sulfanylglutathione + Oxygen + H2O <=> Glutathione + Sulfite (R08678, EC 1.13.11.18). Catalysed by sulfur dioxygenase: 142003574, 142004079.
  Methanethiol => Hydrogen sulfide. Methanethiol + Oxygen + H2O <=> Hydrogen sulfide + Formaldehyde + Hydrogen peroxide (R01851, EC 1.8.3.4). Catalysed by methanethiol oxidase: SELENBP1 (142003650).
  Thiosulfate => Sulfite. Thiosulfate + Cyanide ion <=> Sulfite + Thiocyanate (R01931, EC 2.8.1.1). Catalysed by thiosulfate/3-mercaptopyruvate sulfurtransferase: TST (142007271), MPST (142007272).

This pathway is Sulfur metabolism - Carettochelys insculpta (pitted-shelled turtle).
KEGG pathway ciz00920
Class: Metabolism > Energy metabolism
